D-Glutamine and D-glutamate metabolism in unclassified Prevotellaceae (metagenomic species pangenome msp_0765)
Subsystem of Gut microbiome atlas model msp_0765, a genome-scale metabolic model of unclassified Prevotellaceae (metagenomic species pangenome msp_0765). It holds 3 reactions.
The model file names no subsystems; reactions are grouped by the subsystem or pathway that their identifiers have in BiGG, VMH, KEGG or MetaCyc, so a group may be only a fragment of its pathway.

1. L-Glutamate racemase (rxn00193), EC 5.1.1.3
   L-Glutamate <=> D-Glutamate  (cytosol)

2. UDP-N-acetylmuramoyl-L-alanine:D-glutamate ligase(ADP-forming) (rxn02008), EC 6.3.2.9
   ATP + D-Glutamate + UDP-N-acetylmuramoyl-L-alanine => ADP + Phosphate + H+ + UDP-N-acetylmuramoyl-L-alanyl-D-glutamate  (cytosol)

3. UDP-N-acetylmuramate:L-alanine ligase (ADP-forming) (rxn02286), EC 6.3.2.8
   ATP + L-Alanine + UDP-MurNAc => ADP + Phosphate + H+ + UDP-N-acetylmuramoyl-L-alanine  (cytosol)